Glycosphingolipid biosynthesis - globo and isoglobo series - Mya arenaria (softshell)
KEGG pathway maea00603
Organism: Mya arenaria (softshell) (Eukaryotes > Animals > other Protostomes > Mollusks)
Genes are placed on KEGG's reference pathway by orthology. The organism may not use every step.
Only part of this genome's gene assignments is listed here.
Class: Metabolism > Glycan biosynthesis and metabolism

Reactions
- Globoside => Globotriaosylceramide. H2O + Globoside <=> N-Acetyl-D-galactosamine + Globotriaosylceramide (R05963, EC 3.2.1.52). Catalysed by hexosaminidase: 128242627.
- Globoside => Galactosylgloboside. UDP-D-galactose + Globoside <=> UDP + Galactosylgloboside (R05964, EC 2.4.1.-). Catalysed by beta-1,3-galactosyltransferase 5: 128215072.
- Galactosylgloboside => Globo-H. GDP-L-fucose + Galactosylgloboside <=> GDP + Globo-H (R05968, EC 2.4.1.69). Catalysed by galactoside 2-L-fucosyltransferase 1/2: 128223139, 128244494.
